Chromatin organisation > DNA methylation > RNA-independent DNA methylation > regulatory cofactor (ORTH/VIM)
Triticum dicoccoides, MapMan bin assignment (PLAZA 5.0)

Identifier: 12.5.2.3
Parent bin: Chromatin organisation > DNA methylation > RNA-independent DNA methylation

Genes assigned to this bin (1):
- LOC119315080 (E3 ubiquitin-protein ligase ORTHRUS 2-like)
